One subsystem of EMBL GEMs Marinomonas fungiae JCM 18476, a genome-scale metabolic model of Marinomonas fungiae JCM 18476: 13 reactions and 7 genes.
The model file names no subsystems; reactions are grouped by the subsystem or pathway that their identifiers have in BiGG, VMH, KEGG or MetaCyc, so a group may be only a fragment of its pathway.

- ATP + CoA + Trans 4 Hydroxycinnamate => AMP + Diphosphate + P coumaroyl CoA C30H38N7O18P3S1 in the cytosol. 4-Coumarate:Coa Ligase (AMP-Forming) (EC 6.2.1.12), encoded by WP_055463778.1.
- H2O + P coumaroyl CoA C30H38N7O18P3S1 => Acetyl-CoA + 4-Hydroxybenzaldehyde in the cytosol. Enoyl CoA hydratasealdolase, no gene assigned.
- 4-Hydroxybenzoate + H+ + NADPH + O2 => H2O + NADP+ + 3,4-Dihydroxybenzoate in the cytosol. 4 hydroxybenzoate NADPHoxygen oxidoreductase  3 hydroxylating (EC 1.14.13.33), encoded by WP_055464532.1.
- ATP + CoA + 3,4-Dihydroxy-trans-cinnamate => AMP + Diphosphate + Caffeoyl-CoA in the cytosol. Feruloyl coenzyme A synthetase  AMP forming (EC 6.2.1.12), encoded by WP_055463778.1.
- H2O + Caffeoyl-CoA => Acetyl-CoA + 3,4-dihydroxybenzaldehyde in the cytosol. Enoyl CoA hydratasealdolase, no gene assigned.
- H2O + NAD+ + 3,4-dihydroxybenzaldehyde => 2 H+ + NADH + 3,4-Dihydroxybenzoate in the cytosol. VNDH 3, encoded by WP_055463076.1.
- NAD+ + Coniferol => H+ + NADH + Coniferyl aldehyde in the cytosol. Coniferyl alcohol dehydrogenase, no gene assigned.
- H2O + NAD+ + Coniferyl aldehyde => 2 H+ + NADH + Ferulate in the cytosol. Coniferyl aldehyde dehydrogenase (EC 1.2.1.68), encoded by WP_072242194.1.
- ATP + CoA + Ferulate => AMP + Diphosphate + Feruloyl-CoA in the cytosol. Feruloyl coenzyme A synthetase  AMP forming (EC 6.2.1.34), encoded by WP_055463778.1.
- H2O + Feruloyl-CoA => Acetyl-CoA + Vanillin in the cytosol. Enoyl coa hydratasealdolase (EC 4.1.2.41), no gene assigned.
- H2O + NAD+ + Vanillin => 2 H+ + NADH + Vanillate in the cytosol. VanillinNAD oxidoreductase (EC 1.2.1.67), encoded by WP_055463076.1.
- H+ + NADH + O2 + Vanillate => Formaldehyde + H2O + NAD+ + 3,4-Dihydroxybenzoate in the cytosol. Vanillateoxygen oxidoreductase  demethylating (EC 1.14.13.82), encoded by WP_055462127.1 and WP_055463802.1.
- 3-Dehydroshikimate => H2O + 3,4-Dihydroxybenzoate in the cytosol. Dehydroshikimate dehydratase (EC 4.2.1.118), encoded by WP_055462500.1.

Subsystem: Aromatic Compounds Degradation, B Ketoadipate pathway